MapMan bin: Protein biosynthesis > mRNA quality control > NMD Nonsense-Mediated Decay > eRF1-eRF3 aberrant mRNA detection complex > component eRF1
Species: Triticum dicoccoides
Database: MapMan bin assignment (PLAZA 5.0)
Identifier: 17.3.2.1.1
Parent bin: Protein biosynthesis > mRNA quality control > NMD Nonsense-Mediated Decay > eRF1-eRF3 aberrant mRNA detection complex

Genes assigned to this bin (8):
- LOC119273407 (eukaryotic peptide chain release factor subunit 1-2-like)
- LOC119277141 (eukaryotic peptide chain release factor subunit 1-2-like)
- LOC119286942 (eukaryotic peptide chain release factor subunit 1-3-like)
- LOC119294766 (eukaryotic peptide chain release factor subunit 1-3-like)
- LOC119341158 (eukaryotic peptide chain release factor subunit 1-2-like)
- LOC119354029 (eukaryotic peptide chain release factor subunit 1-3)
- LOC119363156 (eukaryotic peptide chain release factor subunit 1-3-like)
- TRIDC3AG067200
